Organism: Raineyella antarctica. Proteins placed by automatic annotation (unreviewed entries).

Sub-pathway: (S)-dihydroorotate from bicarbonate
Step 1 of 3: carbamoyl-phosphate synthase (glutamine-hydrolyzing) (EC 6.3.5.5); glutaminase (EC 3.5.1.2). Genes: carA (GA0111570_110101, A0A1G6HKR6)
  hydrogencarbonate + L-glutamine + 2 ATP + H2O = carbamoyl phosphate + L-glutamate + 2 ADP + phosphate + 2 H(+) [RHEA:18633]
  L-glutamine + H2O = L-glutamate + NH4(+) [RHEA:15889]
Step 1 of 3: carbamoyl-phosphate synthase (glutamine-hydrolyzing) (EC 6.3.5.5); carbamoyl-phosphate synthase (ammonia) (EC 6.3.4.16). Genes: carB (GA0111570_110100, A0A1G6HIK9)
  hydrogencarbonate + L-glutamine + 2 ATP + H2O = carbamoyl phosphate + L-glutamate + 2 ADP + phosphate + 2 H(+) [RHEA:18633]
  hydrogencarbonate + NH4(+) + 2 ATP = carbamoyl phosphate + 2 ADP + phosphate + 2 H(+) [RHEA:18029]
Step 2 of 3: aspartate carbamoyltransferase (EC 2.1.3.2). Genes: pyrB (GA0111570_10675, A0A1G6H280)
  carbamoyl phosphate + L-aspartate = N-carbamoyl-L-aspartate + phosphate + H(+) [RHEA:20013]
Step 3 of 3: dihydroorotase (EC 3.5.2.3). Genes: pyrC (GA0111570_10676, A0A1G6H2N7)
  (S)-dihydroorotate + H2O = N-carbamoyl-L-aspartate + H(+) [RHEA:24296]

Sub-pathway: orotate from (S)-dihydroorotate (quinone route)
Step 1 of 1: dihydroorotate dehydrogenase (quinone) (EC 1.3.5.2). Genes: pyrD (GA0111570_11099, A0A1G6HIG1)
  (S)-dihydroorotate + a quinone = orotate + a quinol [RHEA:30187]

Sub-pathway: UMP from orotate
Step 1 of 2: orotate phosphoribosyltransferase (EC 2.4.2.10). Genes: pyrE (GA0111570_10158, A0A1G6GD02)
  orotidine 5'-phosphate + diphosphate = orotate + 5-phospho-alpha-D-ribose 1-diphosphate [RHEA:10380]
Step 2 of 2: orotidine-5'-phosphate decarboxylase (EC 4.1.1.23). Genes: GA0111570_11098 (A0A1G6HIQ3)
  orotidine 5'-phosphate + H(+) = UMP + CO2 [RHEA:11596]

Not placed at a step:
Other members. Genes: GA0111570_102202 (A0A1G6GEH1), GA0111570_10797 (A0A1G6H7V3)

Pathway: UMP biosynthesis via de novo pathway (pyrimidine metabolism) in Raineyella antarctica.
